Pathway: Glycosylphosphatidylinositol (GPI)-anchor biosynthesis - Herpailurus yagouaroundi (jaguarundi)
KEGG pathway pyu00563
Organism: Herpailurus yagouaroundi (jaguarundi) (Eukaryotes > Animals > Mammals > Carnivora)
The steps and any description are KEGG's general ones. This genome's genes are matched to them by orthology.
Class: Metabolism > Glycan biosynthesis and metabolism

Cell surface proteins can be attached to the cell membrane via the glycolipid structure called glycosylphosphatidylinositol (GPI) anchor. Hundreds of GPI-anchored proteins have been identified in many eukaryotes ranging from protozoa and fungi to mammals. All protein-linked GPI anchors share a common core structure, characterized by the substructure Man (a1-4) GlcN (a1-6) myo-inositol-1P-lipid. Biosynthesis of GPI anchors proceeds in three stages: (i) preassembly of a GPI precursor in the ER membrane, (ii) attachment of the GPI to the C-terminus of a newly synthesized protein in the lumen of the ER, and (iii) lipid remodeling and/or carbohydrate side-chain modifications in the ER and the Golgi. Defects of GPI anchor biosynthesis gene result in a genetic disorder, paroxysmal nocturnal hemoglobinuria.

GPI-anchor biosynthesis, core oligosaccharide (module M00065, complete in this genome):
1. 1-Phosphatidyl-D-myo-inositol => (GlcNAc)1 (Ino-P)1. UDP-N-acetyl-D-glucosamine + 1-Phosphatidyl-D-myo-inositol <=> UDP + G00143 (R05916, EC 2.4.1.198). Catalysed by phosphatidylinositol N-acetylglucosaminyltransferase subunit A: PIGA (121025615); phosphatidylinositol N-acetylglucosaminyltransferase subunit H: PIGH (121031944); phosphatidylinositol N-acetylglucosaminyltransferase subunit C: PIGC (121015031); phosphatidylinositol N-acetylglucosaminyltransferase subunit Q: PIGQ (121019776); phosphatidylinositol N-acetylglucosaminyltransferase subunit P: PIGP (121035948); dolichol phosphate-mannose biosynthesis regulatory protein: DPM2 (121035037); phosphatidylinositol N-acetylglucosaminyltransferase subunit Y: PIGY (121032752).
2. (GlcNAc)1 (Ino-P)1 => (GlcN)1 (Ino-P)1. G00143 + H2O <=> G00144 + Acetate (R05917, EC 3.5.1.89). Catalysed by N-acetylglucosaminylphosphatidylinositol deacetylase: PIGL (121015848).
3. (GlcN)1 (Ino-P)1 => (GlcN)1 (Ino(acyl)-P)1. G00144 + Palmitoyl-CoA <=> G00145 + CoA (R05918, EC 2.3.-.-). Catalysed by glucosaminylphosphatidylinositol acyltransferase: PIGW (121017063).
4. (GlcN)1 (Ino(acyl)-P)1 => (GlcN)1 (Ino(acyl)-P)1 (Man)1. Dolichyl phosphate D-mannose + G00145 <=> Dolichyl phosphate + G00146 (R05919, EC 2.4.1.-). Catalysed by GPI mannosyltransferase 1 subunit M: PIGM (121015517); GPI mannosyltransferase 1 subunit X: PIGX (121036395).
5. (GlcN)1 (Ino(acyl)-P)1 (Man)1 <=> (GlcN)1 (Ino(acyl)-P)1 (Man)2. G00146 + Dolichyl phosphate D-mannose <=> G13128 + Dolichyl phosphate (R12350, EC 2.4.1.-). Catalysed by GPI mannosyltransferase 2: PIGV (121023865).
6. (GlcN)1 (Ino(acyl)-P)1 (Man)2 <=> (GlcN)1 (Ino(acyl)-P)1 (Man)2 (EtN)1 (P)1. G13128 + Phosphatidylethanolamine <=> G00148 + 1,2-Diacyl-sn-glycerol (R12351, EC 2.7.-.-). Catalysed by GPI ethanolamine phosphate transferase 1: PIGN (121032853).
7. (GlcN)1 (Ino(acyl)-P)1 (Man)2 (EtN)1 (P)1 => (GlcN)1 (Ino(acyl)-P)1 (Man)3 (EtN)1 (P)1. Dolichyl phosphate D-mannose + G00148 <=> Dolichyl phosphate + G00149 (R05922, EC 2.4.1.-). Catalysed by GPI mannosyltransferase 3: PIGB (121041735).
8. (GlcN)1 (Ino(acyl)-P)1 (Man)3 (EtN)1 (P)1 => (GlcN)1 (Ino(acyl)-P)1 (Man)3 (EtN)2 (P)2. Phosphatidylethanolamine + G00149 <=> 1,2-Diacyl-sn-glycerol + G13044 (R08107, EC 2.7.-.-). Catalysed by GPI ethanolamine phosphate transferase 2/3 subunit F: PIGF (121016327); GPI ethanolamine phosphate transferase 3 subunit O: PIGO (121034620).
9. (GlcN)1 (Ino(acyl)-P)1 (Man)3 (EtN)2 (P)2 => (GlcN)1 (Ino(acyl)-P)1 (Man)3 (EtN)3 (P)3. Phosphatidylethanolamine + G13044 <=> 1,2-Diacyl-sn-glycerol + G13152 (R12702, EC 2.7.-.-). Catalysed by GPI ethanolamine phosphate transferase 2/3 subunit F: PIGF; ethanolamine phosphate transferase 2 subunit G: PIGG (121039772).

GPI-anchor remodeling (module M00983, complete in this genome):
1. C22970 => C22971. C22970 + H2O <=> C22971 + Hexadecanoic acid (R13398, EC 3.-.-.-). Catalysed by GPI inositol-deacylase: PGAP1 (121030864).
2. C22971 => C22963. C22971 + H2O <=> C22963 + Ethanolamine phosphate (R13399, EC 3.1.-.-). Catalysed by ethanolamine phosphate phosphodiesterase: MPPE1 (121033199).
3. C22963 => C22964. C22963 + H2O <=> C22964 + Unsaturated fatty acid (R13394, EC 3.1.1.-). Catalysed by post-GPI attachment to proteins factor 3: PGAP3 (121044913).
4. C22964 => C22965. C22964 + Stearoyl-CoA <=> C22965 + CoA (R13396, EC 2.3.1.-). Catalysed by post-GPI attachment to proteins factor 2: PGAP2 (121039214).

Further reactions:
- (GlcN)1 (Ino-P)1 => 6-(alpha-D-glucosaminyl)-1D-myo-inositol. G00144 + H2O <=> 6-(alpha-D-glucosaminyl)-1D-myo-inositol + Phosphatidate (R06623, EC 3.1.4.50). Catalysed by glycosylphosphatidylinositol phospholipase D: GPLD1 (121020624).
- Dolichyl phosphate D-mannose + (GlcN)1 (Ino(acyl)-P)1 (Man)3 (EtN)1 (P)1 => (GlcN)1 (Ino(acyl)-P)1 (Man)4 (EtN)1 (P)1. Dolichyl phosphate D-mannose + G00149 <=> Dolichyl phosphate + G00140 (R07129, EC 2.4.1.-). Catalysed by GPI mannosyltransferase 4: PIGZ (121036399).
- (GlcN)1 (Ino(acyl)-P)1 (Man)4 (EtN)1 (P)1 + Phosphatidylethanolamine => (GlcN)1 (Ino(acyl)-P)1 (Man)4 (EtN)2 (P)2. Phosphatidylethanolamine + G00140 <=> 1,2-Diacyl-sn-glycerol + G00141 (R05923, EC 2.7.-.-). Catalysed by GPI ethanolamine phosphate transferase 2/3 subunit F: PIGF; GPI ethanolamine phosphate transferase 3 subunit O: PIGO.
- (GlcN)1 (Ino(acyl)-P)1 (Man)4 (EtN)2 (P)2 + Phosphatidylethanolamine => (GlcN)1 (Ino(acyl)-P)1 (Man)4 (EtN)3 (P)3. Phosphatidylethanolamine + G00141 <=> 1,2-Diacyl-sn-glycerol + G00151 (R05924, EC 2.7.-.-). Catalysed by GPI ethanolamine phosphate transferase 2/3 subunit F: PIGF; ethanolamine phosphate transferase 2 subunit G: PIGG.
- C22972 => Hexadecanoic acid + C22966. C22972 + H2O <=> C22966 + Hexadecanoic acid (R12687, EC 3.-.-.-). Catalysed by GPI inositol-deacylase: PGAP1.
- C22966 => C22967. C22966 + H2O <=> C22967 + Unsaturated fatty acid (R13395, EC 3.1.1.-). Catalysed by post-GPI attachment to proteins factor 3: PGAP3.
- (GlcN)1 (Man)3 (EtN)2 (P)2 (protein)1 (Ino-P)1 => (GalNAc)1 (GlcN)1 (Man)3 (EtN)2 (P)2 (protein)1 (Ino-P)1. UDP-N-acetyl-D-galactosamine + G13046 <=> UDP + G13350 (R13390). Catalysed by post-GPI attachment to proteins factor 4: PGAP4 (121034763).
- (GalNAc)1 (GlcN)1 (Man)3 (EtN)2 (P)2 (protein)1 (Ino-P)1 => (Gal)1 (GalNAc)1 (GlcN)1 (Man)3 (EtN)2 (P)2 (protein)1 (Ino-P)1. UDP-D-galactose + G13350 <=> UDP + G13351 (R13391, EC 2.4.1.62). Catalysed by ganglioside galactosyltransferase: B3GALT4 (121029280).

Other genes on the map:
- PIGT (121012127): GPI transamidase component PIG-T isoform X1 [K05292]
- PIGU (121012284): phosphatidylinositol glycan anchor biosynthesis class U protein isoform X1 [K05293]
- PIGS (121017206): GPI transamidase component PIG-S [K05291]
- PIGK (121027339): GPI-anchor transamidase [K05290]
- GPAA1 (121043129): glycosylphosphatidylinositol anchor attachment 1 protein [K05289]

Compounds on the reference map, across all species:
Palmitoyl-CoA; Hexadecanoic acid; Ethanolamine phosphate; Phosphatidylethanolamine; Stearoyl-CoA; 1-Phosphatidyl-D-myo-inositol; Cerotoyl-CoA; C22963; C22964; C22965; C22966; C22967; C22968; C22970; C22971; C22972; (GlcN)1 (Ino(acyl)-P)1 (Man)4 (EtN)1 (P)1; (GlcN)1 (Ino(acyl)-P)1 (Man)4 (EtN)2 (P)2; (GlcN)1 (Ino(acyl)-P)1 (Man)4 (EtN)3 (P)3 (protein)1; (GlcNAc)1 (Ino-P)1; (GlcN)1 (Ino-P)1; (GlcN)1 (Ino(acyl)-P)1; (GlcN)1 (Ino(acyl)-P)1 (Man)1; (GlcN)1 (Ino(acyl)-P)1 (Man)2 (EtN)1 (P)1; (GlcN)1 (Ino(acyl)-P)1 (Man)3 (EtN)1 (P)1; (GlcN)1 (Ino(acyl)-P)1 (Man)4 (EtN)3 (P)3; UDP-N-acetyl-D-glucosamine; Dolichyl phosphate D-mannose; 6-(alpha-D-glucosaminyl)-1D-myo-inositol; (GlcN)1 (Ino(acyl)-P)1 (Man)3 (EtN)2 (P)2; (GlcN)1 (Man)3 (EtN)2 (P)2 (protein)1 (Ino-P)1; (GlcN)1 (Ino(acyl)-P)1 (Man)2; (GlcN)1 (Ino(acyl)-P)1 (Man)3 (EtN)3 (P)3 (protein)1; (GlcN)1 (Man)3 (EtN)3 (P)3 (protein)1 (Ino-P)1; (GlcN)1 (Ino(acyl)-P)1 (Man)3 (EtN)3 (P)3; (GalNAc)1 (GlcN)1 (Man)3 (EtN)2 (P)2 (protein)1 (Ino-P)1; (Gal)1 (GalNAc)1 (GlcN)1 (Man)3 (EtN)2 (P)2 (protein)1 (Ino-P)1; (Gal)1 (GalNAc)1 (GlcN)1 (Man)3 (Neu5Ac)1 (EtN)2 (P)2 (protein)1 (Ino-P)1; (GlcN)1 (Man)4 (EtN)3 (P)3 (protein)1 (Ino-P)1; (GlcN)1 (Man)4 (EtN)3 (P)3 (protein)1 (Cer)1 (Ino-P)1; (GlcN)1 (Man)4 (EtN)2 (P)2 (protein)1 (Cer)1 (Ino-P)1; (GlcN)1 (Man)4 (EtN)1 (P)1 (protein)1 (Cer)1 (Ino-P)1; (GlcN)1 (Man)5 (EtN)1 (P)1 (protein)1 (Cer)1 (Ino-P)1; (GlcN)1 (Man)4 (EtN)2 (P)2 (protein)1 (Ino-P)1; (GlcN)1 (Man)4 (EtN)1 (P)1 (protein)1 (Ino-P)1

Modules complete in this genome:
- GPI-anchor biosynthesis, core oligosaccharide (M00065)
- GPI-anchor remodeling (M00983)

Related pathways:
- N-Glycan biosynthesis; Glycerophospholipid metabolism
